Organism: Pan troglodytes

Ligands in cell-cell communication lists:
- NPTX1: listed by ConnectomeDB2025; inferred from the human pair; PMID 17610819
- PRRT1: listed by ConnectomeDB2025; inferred from the human pair; PMID 34408636

Receptor: GRIA4